EMBL GEMs Magnetospirillum caucaseum SO 1: Alanine and Aspartate Metabolism
Organism: Magnetospirillum caucaseum SO 1
8 reactions and 13 genes.
The model file names no subsystems; reactions are grouped by the subsystem or pathway that their identifiers have in BiGG, VMH, KEGG or MetaCyc, so a group may be only a fragment of its pathway.

- L-Alanine <=> D-Alanine in the cytosol. Alanine racemase (EC 5.1.1.1), encoded by WP_008615753.1.
- D-Alanine + Flavin adenine dinucleotide oxidized + H2O => Flavin adenine dinucleotide reduced + Ammonium + Pyruvate in the cytosol. D-Amino acid dehydrogenase (EC 1.4.99.1), encoded by WP_008617516.1.
- 2-Oxoglutarate + L-Alanine <=> L-Glutamate + Pyruvate in the cytosol. L-alanine transaminase (EC 2.6.1.2), encoded by WP_008620431.1.
- 2-Oxoglutarate + L-Aspartate <=> L-Glutamate + Oxaloacetate in the cytosol. Aspartate transaminase (EC 2.6.1.1), encoded by WP_008612974.1 or WP_008613002.1 or WP_008616010.1.
- L-Alanine + Oxaloacetate <=> L-Aspartate + Pyruvate in the cytosol. E L-alanine-alpha-keto acid aminotransferase (EC 2.6.1.12), encoded by WP_008615588.1.
- L-Aspartate + ATP + L-Glutamine + H2O => AMP + L-Asparagine + L-Glutamate + H+ + Diphosphate in the cytosol. Asparagine synthase (glutamine-hydrolysing) (EC 6.3.5.4), encoded by WP_008613171.1 or WP_008614815.1 or WP_008618638.1 or WP_081608952.1.
- L-Aspartate + H2O + O2 => Hydrogen peroxide + Ammonium + Oxaloacetate in the cytosol. L-aspartate oxidase (EC 1.4.3.2), encoded by WP_008619436.1.
- 4-Phospho-L-aspartate + H+ + Nicotinamide adenine dinucleotide phosphate - reduced => L-Aspartate 4-semialdehyde + Nicotinamide adenine dinucleotide phosphate + Phosphate in the cytosol. Aspartate semialdehyde dehydrogenase  irreversible (EC 1.2.1.11), encoded by WP_008618031.1.